MapMan bin: Solute transport > carrier-mediated transport > DMT superfamily > organic cation transporter (PUP)
Species: Petunia axillaris
Database: MapMan bin assignment (PLAZA 5.0)
Identifier: 24.2.1.6
Parent bin: Solute transport > carrier-mediated transport > DMT superfamily

Genes assigned to this bin (27):
Peaxi162Scf00045g02528, Peaxi162Scf00046g00226, Peaxi162Scf00084g00063, Peaxi162Scf00084g00077, Peaxi162Scf00103g00179, Peaxi162Scf00103g01619, Peaxi162Scf00117g00094, Peaxi162Scf00124g00110, Peaxi162Scf00139g00712, Peaxi162Scf00139g00713, Peaxi162Scf00139g00717, Peaxi162Scf00160g01123, Peaxi162Scf00160g01237, Peaxi162Scf00242g00510, Peaxi162Scf00271g00724, Peaxi162Scf00291g00054, Peaxi162Scf00291g00073, Peaxi162Scf00291g00082, Peaxi162Scf00401g00086, Peaxi162Scf00694g00043, Peaxi162Scf00745g10014, Peaxi162Scf00888g00033, Peaxi162Scf00912g00012, Peaxi162Scf01149g00034, Peaxi162Scf01149g00312,
Peaxi162Scf10385g00003, Peaxi162Scf61201g00001
